Clusters of the STRING functional association network
Organism: Paenibacillus lautus

AraC-like ligand binding domain, and CdaR, GGDEF-like domain: OME95001.1, OME92776.1, BK123_15210, OME92272.1, OME89029.1
Novobiocin biosynthesis, and Aromatic amino acid family biosynthetic process, prephenate pathway: aroH, hisC, OME96627.1, OME93123.1, pheA
AraC-like ligand binding domain: OME96171.1, OME92697.1, OME92007.1, OME92220.1, BK123_26520
LysE type translocator, and Protein alkylation: OME92157.1, OME92158.1, OME90382.1, OME90253.1, OME90254.1
Mixed, incl. Monogalactosyldiacylglycerol (MGDG) synthase, and Terpenoid cyclases/protein prenyltransferase alpha-alpha toroid: OME95006.1, OME95007.1, OME95008.1, OME95009.1, OME95010.1, OME95011.1
Mixed, incl. Endonuclease III, and Protein MJ0683-like: OME95371.1, OME95058.1, OME95059.1, OME95060.1, OME95372.1
ABC transporter, permease protein, BtuC-like, and Periplasmic binding protein: OME97003.1, OME96763.1, OME95084.1, OME95085.1, OME95086.1, OME95087.1, OME93985.1, OME93986.1, OME92740.1, OME92741.1, OME92742.1, OME92743.1, OME91357.1, OME91358.1, OME91359.1, OME91360.1, OME91361.1, OME90897.1, OME91005.1, OME90920.1, OME90921.1, OME90922.1, OME90069.1, OME90070.1, OME90071.1, OME90130.1, OME90131.1, OME90132.1, OME90133.1, OME90134.1, OME89645.1, OME89646.1, OME89647.1, OME89648.1, BK123_33280, OME86022.1, OME86001.1, OME86002.1, OME86003.1, OME86004.1
ABC transporter, permease protein, BtuC-like, and Periplasmic binding protein: OME95084.1, OME95085.1, OME95086.1, OME95087.1, OME93985.1, OME93986.1, OME92740.1, OME92741.1, OME92742.1, OME92743.1, OME91357.1, OME91358.1, OME91359.1, OME91360.1, OME91361.1, OME90920.1, OME90921.1, OME90922.1, OME90069.1, OME90070.1, OME90071.1, OME90130.1, OME90131.1, OME90132.1, OME90133.1, OME90134.1, OME89645.1, OME89646.1, OME89647.1, OME89648.1
FecCD transport family, and Periplasmic binding protein: OME93985.1, OME93986.1, OME92740.1, OME92741.1, OME92742.1, OME92743.1, OME91357.1, OME91358.1, OME91359.1, OME91360.1, OME91361.1, OME90920.1, OME90921.1, OME90922.1, OME90069.1, OME90070.1, OME90071.1, OME90130.1, OME90131.1, OME90132.1, OME90133.1, OME90134.1
FecCD transport family, and Periplasmic binding protein: OME93985.1, OME93986.1, OME92740.1, OME92741.1, OME92742.1, OME92743.1, OME91357.1, OME91358.1, OME91359.1, OME91360.1, OME91361.1, OME90920.1, OME90921.1, OME90922.1, OME90069.1, OME90070.1, OME90071.1
FecCD transport family, and Periplasmic binding protein: OME93985.1, OME93986.1, OME92740.1, OME92741.1, OME92742.1, OME92743.1, OME90920.1, OME90921.1, OME90922.1, OME90069.1, OME90070.1, OME90071.1
Iron coordination entity transport, and FecCD transport family: OME90920.1, OME90921.1, OME90922.1, OME90069.1, OME90070.1, OME90071.1
Mixed, incl. Ferredoxin--NADP reductase, type 2, and Siderophore-dependent iron import into cell: OME91357.1, OME91358.1, OME91359.1, OME91360.1, OME91361.1
Tryptophan biosynthesis: trpE, trpD, trpC, trpF, trpB, trpA
Mixed, incl. Prolyl oligopeptidase family, and Siderophore-dependent iron import into cell: OME90130.1, OME90131.1, OME90132.1, OME90133.1, OME90134.1
Mixed, incl. ATPase, dynein-related, AAA domain, and Heme transport: BK123_33280, OME86022.1, OME86001.1, OME86002.1, OME86003.1, OME86004.1
Tetrapyrrole biosynthetic process, and Phosphoglycerate mutase family: cobQ, OME96909.1, OME94849.1, OME95111.1, hemA, OME93092.1, OME93093.1, hemC, OME93095.1, OME93096.1, hemL, OME91482.1, OME89974.1, cobS, OME90067.1, cobT, OME90072.1, cobD, OME90074.1, OME90075.1, OME90307.1, OME89200.1, OME88886.1, hemE, hemH, OME88889.1, OME88891.1, OME88892.1, OME88893.1, hemL-2, OME88758.1, OME88759.1, OME88595.1
Tetrapyrrole biosynthetic process, and Cytochrome c assembly protein: cobQ, OME94849.1, hemA, OME93092.1, OME93093.1, hemC, OME93095.1, OME93096.1, hemL, OME89974.1, cobS, OME90067.1, cobT, OME90072.1, cobD, OME90074.1, OME90075.1, hemL-2, OME88595.1
Cobalamin metabolic process, and Histidinol-phosphate transaminase activity: cobQ, OME94849.1, OME89974.1, cobS, OME90067.1, cobT, OME90072.1, cobD, OME90074.1, OME90075.1
Cobalamin biosynthesis, and Guanylyltransferase activity: cobQ, cobS, OME90067.1, cobT, OME90075.1
Protoporphyrinogen IX metabolic process: hemA, hemC, OME93095.1, OME93096.1, hemL
Mixed, incl. Porphyrin biosynthesis, and ABC transporter Uup, C-terminal: OME95111.1, OME88886.1, hemE, hemH, OME88889.1, OME88891.1, OME88892.1, OME88893.1
Mixed, incl. RNA polymerase sigma-70 like, and Domain of unknown function (DUF4179): OME96988.1, OME96628.1, OME96629.1, OME96712.1, OME96713.1, OME96714.1, OME96715.1, BK123_04275, OME96802.1, OME96896.1, OME96897.1, OME96898.1, OME96899.1, OME96900.1, OME96931.1, OME94698.1, OME94699.1, uppP, OME94742.1, OME94743.1, OME94834.1, OME94835.1, OME94993.1, OME94994.1, OME93539.1, OME93540.1, OME93596.1, OME93597.1, OME93598.1, OME93599.1, OME93600.1, OME93601.1, OME93642.1, OME93643.1, OME93664.1, OME93665.1, OME93666.1, OME93808.1, OME93809.1, OME93810.1, OME93811.1, OME92709.1, OME92970.1, OME92971.1, OME92972.1, OME92973.1, OME92264.1, OME92265.1, OME88654.1, OME88655.1, OME88656.1, OME88588.1, OME88604.1, OME88605.1, OME88606.1, OME88607.1, OME88629.1
Mixed, incl. RNA polymerase sigma-70 like, and Domain of unknown function (DUF4179): OME96988.1, OME96628.1, OME96629.1, OME96712.1, OME96713.1, OME96714.1, OME96715.1, BK123_04275, OME96802.1, OME96896.1, OME96897.1, OME96898.1, OME96899.1, OME96900.1, OME96931.1, OME94698.1, OME94699.1, uppP, OME94742.1, OME94743.1, OME94834.1, OME94835.1, OME94993.1, OME94994.1, OME93539.1, OME93540.1, OME93642.1, OME93643.1, OME93664.1, OME93665.1, OME93666.1, OME93808.1, OME93809.1, OME93810.1, OME93811.1, OME92709.1, OME92970.1, OME92971.1, OME92972.1, OME92973.1, OME92264.1, OME92265.1, OME88654.1, OME88655.1, OME88656.1, OME88588.1, OME88604.1, OME88605.1, OME88606.1, OME88607.1, OME88629.1
Mixed, incl. RNA polymerase sigma-70 like, and Domain of unknown function DUF4367: OME96988.1, OME96628.1, OME96629.1, OME96712.1, OME96713.1, OME96714.1, OME96715.1, BK123_04275, OME96802.1, OME96896.1, OME96897.1, OME96898.1, OME96899.1, OME96900.1, OME96931.1, OME94698.1, OME94699.1, uppP, OME94742.1, OME94743.1, OME94834.1, OME94835.1, OME94993.1, OME94994.1, OME93539.1, OME93540.1, OME93642.1, OME93643.1, OME93664.1, OME93665.1, OME93666.1, OME92709.1, OME92970.1, OME92971.1, OME92972.1, OME92973.1, OME92264.1, OME92265.1, OME88654.1, OME88655.1, OME88656.1, OME88588.1
Mixed, incl. RNA polymerase sigma-70 like, and Domain of unknown function (DUF4179): OME96988.1, OME96628.1, OME96629.1, OME96712.1, OME96713.1, OME96714.1, OME96715.1, BK123_04275, OME96802.1, OME96931.1, OME94698.1, OME94699.1, uppP, OME94742.1, OME94743.1, OME94834.1, OME94835.1, OME94993.1, OME94994.1, OME93539.1, OME93540.1, OME93642.1, OME93643.1, OME93664.1, OME93665.1, OME93666.1, OME92709.1, OME92264.1, OME92265.1, OME88654.1, OME88655.1, OME88656.1, OME88588.1
Mixed, incl. RNA polymerase sigma-70 like, and Domain of unknown function (DUF4179): OME96988.1, OME96628.1, OME96629.1, OME96712.1, OME96713.1, OME96714.1, OME96715.1, BK123_04275, OME96802.1, OME96931.1, OME94698.1, OME94699.1, uppP, OME94742.1, OME94743.1, OME94834.1, OME94835.1, OME94993.1, OME94994.1, OME93539.1, OME93540.1, OME93642.1, OME93643.1, OME92709.1, OME92264.1, OME92265.1, OME88588.1
RNA polymerase sigma-70 like, and Domain of unknown function (DUF4179): OME96988.1, OME96628.1, OME96629.1, BK123_04275, OME96802.1, OME96931.1, OME94742.1, OME94743.1, OME94834.1, OME94835.1, OME94993.1, OME94994.1, OME93539.1, OME93540.1, OME93642.1, OME93643.1, OME92709.1, OME92264.1, OME92265.1, OME88588.1
Sigma-70, region 4, and Domain of unknown function (DUF4179): OME96931.1, OME94993.1, OME94994.1, OME93539.1, OME93540.1, OME93642.1, OME93643.1, OME92709.1, OME92264.1, OME92265.1, OME88588.1
Sigma-70, region 4: OME96931.1, OME92709.1, OME92264.1, OME92265.1, OME88588.1
Mixed, incl. Domain of unknown function DUF4179, and RNA polymerase sigma factor 70, ECF, conserved site: BK123_04275, OME96802.1, OME94742.1, OME94743.1, OME94834.1, OME94835.1
Histidine biosynthesis, and HPr Serine kinase N terminus: hisC-2, OME88472.1, hprK-2, lgt-2, OME88476.1, OME88477.1, OME88478.1, hisZ, hisG, hisD, hisB, hisH, hisA, hisF, hisI, OME88486.1
Peptidase M29, and Domain of unknown function DUF4367: OME96896.1, OME96897.1, OME96898.1, OME96899.1, OME96900.1
Histidine metabolism: hisD, hisB, hisH, hisA, hisF, hisI
Mixed, incl. Integral membrane YkoY, and Domain of unknown function DUF5643: OME88604.1, OME88605.1, OME88606.1, OME88607.1, OME88629.1
Mixed, incl. Tetracyclin repressor-like, C-terminal domain (WHG), and Domain of unknown function DUF4179: OME93596.1, OME93597.1, OME93598.1, OME93599.1, OME93600.1, OME93601.1
Mixed, incl. RNA polymerase sigma factor 70, ECF, conserved site, and Methyltransferase domain: OME94828.1, OME95358.1, OME94829.1, OME94830.1, OME94831.1
Mixed, incl. Macro domain-like, and Domain of unknown function DUF5643: OME94731.1, OME94733.1, OME94734.1, OME94735.1, OME94736.1, OME89618.1, OME89619.1, OME89620.1
Polyketide synthase, enoylreductase domain, and Sigma-70, region 4: OME90718.1, OME89206.1, OME89207.1, OME89241.1, OME89208.1, OME78377.1
Mixed, incl. Protein import, and Sialidase superfamily: OME95071.1, OME92344.1, OME89781.1, OME82054.1, OME82055.1, OME82051.1, OME81310.1, OME81311.1, OME81312.1, OME81313.1
